Menaquinone biosynthesis in Photobacterium galatheae

Class: Quinol/quinone metabolism. Proteins placed by automatic annotation (unreviewed entries).

Sub-pathway: menaquinol from 1,4-dihydroxy-2-naphthoate
Step 1 of 2: 1,4-dihydroxy-2-naphthoate polyprenyltransferase (EC 2.5.1.74). Genes: menA (EA58_16070, A0A066RNE5)
  an all-trans-polyprenyl diphosphate + 1,4-dihydroxy-2-naphthoate + H(+) = a 2-demethylmenaquinol + CO2 + diphosphate [RHEA:26478]
Step 2 of 2: demethylmenaquinone methyltransferase (EC 2.1.1.163); 2-methoxy-6-polyprenyl-1,4-benzoquinol methylase (EC 2.1.1.201). Genes: ubiE (EA58_07710, A0A066RWP5)
  a 2-demethylmenaquinol + S-adenosyl-L-methionine = a menaquinol + S-adenosyl-L-homocysteine + H(+) [RHEA:42640]
  a 2-methoxy-6-(all-trans-polyprenyl)benzene-1,4-diol + S-adenosyl-L-methionine = a 5-methoxy-2-methyl-3-(all-trans-polyprenyl)benzene-1,4-diol + S-adenosyl-L-homocysteine + H(+) [RHEA:28286]

Not placed at a step:
Member: isochorismate synthase (EC 5.4.4.2). Genes: menF (EA58_01725, A0A066RSC5)
  chorismate = isochorismate [RHEA:18985]
Member: 2-succinyl-5-enolpyruvyl-6-hydroxy-3-cyclohexene-1-carboxylic-acid synthase (EC 2.2.1.9). Genes: menD (EA58_01720, A0A066RSM6)
  isochorismate + 2-oxoglutarate + H(+) = 5-enolpyruvoyl-6-hydroxy-2-succinyl-cyclohex-3-ene-1-carboxylate + CO2 [RHEA:25593]
Member: 2-succinyl-6-hydroxy-2,4-cyclohexadiene-1-carboxylate synthase (EC 4.2.99.20). Genes: menH (EA58_01715, A0A066S140)
  5-enolpyruvoyl-6-hydroxy-2-succinyl-cyclohex-3-ene-1-carboxylate = (1R,6R)-6-hydroxy-2-succinyl-cyclohexa-2,4-diene-1-carboxylate + pyruvate [RHEA:25597]
Member: 1,4-dihydroxy-2-naphthoyl-CoA synthase (EC 4.1.3.36). Genes: menB (EA58_01710, A0A066S088)
  2-succinylbenzoyl-CoA + H(+) = 1,4-dihydroxy-2-naphthoyl-CoA + H2O [RHEA:26562]
